Organism: Gleimia hominis UMB0859, genome GCF_002871945.2 (Actinomycetota); 2 of 11 orthologous groups of one pathway present.

- ThiD, Hydroxymethylpyrimidine/phosphomethylpyrimidine kinase (COG0351; EC 2.7.1.49;EC 2.7.4.7): CJ187_RS07570 (WP_102216967.1, 270 aa)
- ThiL, Thiamine monophosphate kinase (COG0611; EC 2.7.4.16): CJ187_RS04035 (WP_233187262.1, 335 aa)
Not found in this genome: ThiC (COG0422), ThiS (COG2104), ThiE (COG0352), ThiI (COG0301), ThiG (COG2022), ThiH (COG1060), ThiM (COG2145), ThiN (COG1564), ThiR (COG1992)

Pathway or system: Thiamine biosynthesis.
